# Nitrotoluene degradation - Alicyclobacillus curvatus
KEGG pathway acur00633
Organism: Alicyclobacillus curvatus (Prokaryotes > Bacteria > Bacilli > Alicyclobacillus)
Projected from a reference pathway through KEGG orthologs, so not all of it need apply to this organism.
Class: Metabolism > Xenobiotics biodegradation and metabolism

[Reactions]
  2,4-Diamino-6-nitrotoluene <=> 2,4-Diamino-6-hydroxylaminotoluene (R08034, EC 1.2.7.1). Catalysed by pyruvate ferredoxin oxidoreductase alpha subunit: JZ785_09220; pyruvate ferredoxin oxidoreductase gamma subunit: JZ785_09225.
  2,4-Dinitrotoluene => 4-Methyl-5-nitrocatechol. 2,4-Dinitrotoluene + NADH + Oxygen + H+ <=> 4-Methyl-5-nitrocatechol + NAD+ + Nitrite (R09233, EC 1.14.12.24). Catalysed by naphthalene 1,2-dioxygenase ferredoxin component: JZ785_11730.

[Compounds on the reference map, across all species]
4-Cresol; (S)-Methylmalonate semialdehyde; 2,4-Dinitrotoluene; 2,4-Diaminotoluene; Trinitrotoluene; 4-Hydroxylamino-2,6-dinitrotoluene; 2-Hydroxylamino-4,6-dinitrotoluene; 4-Amino-2,6-dinitrotoluene; 2-Amino-4,6-dinitrotoluene; 2,4-Diamino-6-nitrotoluene; 2,6-Diamino-4-nitrotoluene; 2-Amino-4-nitrotoluene; 2,4-Diamino-6-hydroxylaminotoluene; 2,4,6-Triaminotoluene; 2,4,6-Trihydroxytoluene; 2,4-Dihydroxylamino-6-nitrotoluene; 4-Amino-2-hydroxylamino-6-nitrotoluene; 4,4',6,6'-Tetranitro-2,2'-azoxytoluene; 2,4',6,6'-Tetranitro-2',4-azoxytoluene; 2,2',6,6'-Tetranitro-4,4'-azoxytoluene; 2-Amino-5-hydroxyl-4-hydroxylamino-6-nitrotoluene; 4-Acetamido-2-amino-6-nitrotoluene; 4-Methyl-5-nitrocatechol; 2-Hydroxy-5-methylquinone; 2,4,5-Trihydroxytoluene; cis,cis-2,4-Dihydroxy-5-methyl-6-oxo-2,4-hexadienoate; 4-Amino-2-nitrotoluene

[Related pathways]
  Valine, leucine and isoleucine degradation; Toluene degradation
